Target: Psma3
Organism: Rattus norvegicus (translated from human by orthology)
Identifier: P18422
Protein name: Proteasome subunit alpha type-3

Regulation collected from pathway and interaction resources:
1. Csnk2a1 (Casein kinase II subunit alpha) acts on Psma3 [HPRD, HPRD-phos, PhosphoPoint, PhosphoSite, SIGNOR, iPTMnet, phosphoELM; PMID 18767875, 19415658, 19651622, 20068231, 8619999, 12376572, 15302935, 17081983]
2. Csnk2a2 acts on Psma3 [HPRD, PhosphoPoint, PhosphoSite, phosphoELM; PMID 12376572, 15302935, 17081983, 8619999]
3. Aurkb (Aurora kinase B) acts on Psma3 [HINT, HPRD, Lit-BM-17, PhosphoPoint; PMID 14674694, 21988832]
4. Plk1 acts on Psma3 [HPRD, PhosphoPoint, SPIKE; PMID 11205743, 16713569]
5. Signalling regulators without a cited paper, each inhibits Psma3: Snca [Wang]
6. Phosphorylation at Ser243 by Csnk2a1 [HPRD, KEA, PhosphoSite, SIGNOR, phosphoELM; PMID 18767875, 19415658, 19651622, 20068231, 8619999, 12376572, 15302935, 17081983]; Csnk2a2 [HPRD, KEA, PhosphoSite, phosphoELM; PMID 12376572, 15302935, 17081983, 8619999]
7. Phosphorylation at Ser250 by Csnk2a1 [HPRD, KEA, PhosphoSite, SIGNOR, phosphoELM; PMID 12376572, 15302935, 17081983, 8619999]; Csnk2a2 [HPRD, KEA, PhosphoSite, phosphoELM; PMID 12376572, 15302935, 17081983, 8619999]
8. Binding partners, no direction known: A0A023IKC9 [HINT, Macrophage, Wang; PMID 29167449, 30833792, 31283222, 33961781, 34045234, 34228444, 9419215]; A0A0G2K2H2 [HINT, HPRD, SPIKE; PMID 11350925, 20086099, 20308078, 36291102, 16713569]; A0A8I5ZLV3 [HPRD, SPIKE; PMID 14667819, 16713569]; A0A8I5ZNE7 [Macrophage, Wang; PMID 15653075, 9620878, 9741626]; A0A8I6ADL0 [Macrophage, Wang; PMID 15653075, 9620878, 9741626]; A6HSS6 [HINT, IntAct; PMID 25910212, 25416956, 31515488]; A6IFZ1 [HPRD, SPIKE; PMID 16169070, 16713569]; A6JUD4 [Macrophage, Wang; PMID 15653075, 9620878, 9741626]; A6JWF9 [HINT, Macrophage, Wang; PMID 22079093, 35271311, 15653075, 9620878, 9741626]; A6K5A1 [HINT, Macrophage, Wang; PMID 27342858, 27428775, 27791164, 28292943, 29636472, 30479383, 32783951, 35477760, 15653075, 9620878, 9741626]; A6K799 [HPRD, SPIKE; PMID 15231747, 16713569]; A6KDZ6 [HINT, Macrophage, SPIKE, Wang; PMID 27342858, 27428775, 27791164, 28292943, 28541292, 29636472, 30479383, 32783951, 35477760, 35858375, 15653075, 9620878, 9741626, 16713569]; Atn1 [HPRD, SPIKE; PMID 16713569]; Cryab [HPRD, Lit-BM-17, SPIKE; PMID 11341940, 16713569]; Egr1 [HPRD, Lit-BM-17, SPIKE; PMID 12379479, 16713569]; Fbxo7 [HINT, IntAct; PMID 25910212, 25416956]; Hhex [HPRD, SPIKE; PMID 12826010]; Ikbkg [InnateDB, Lit-BM-17; PMID 20098747]; Pomp [HINT, SPIKE, Wang; PMID 17948026, 38600324]; Prnp [HPRD, SPIKE; PMID 16713569]; Psma1 [HINT, HPRD, HuRI, IntAct, Lit-BM-17, Macrophage, SPIKE, Wang; PMID 15225636, 22079093, 25599644, 26133119, 27342858, 27428775, 27493187, 27791164, 28292943, 28541292, 29167449, 29568061, 29636472, 30479383, 31283222, 31292253, 31473102, 32134919, 32783951, 33961781, 34045234, 34228444, 34548400, 34702852, 34711951, 35264557, 35477760, 35858375, 38097652, 38600324, 9451443, 21988832, 25416956, 32296183, 12376572, 26186194, 9311996, 9419215, 14733938, 16713569]; Psma2 [HINT, HPRD, IntAct, Lit-BM-17, Macrophage, SPIKE, Wang; PMID 12376572, 14733938, 25599644, 26133119, 27342858, 27428775, 27493187, 27791164, 28292943, 28541292, 29167449, 29636472, 30479383, 31283222, 31292253, 31473102, 32134919, 32783951, 33961781, 34045234, 34228444, 34548400, 34702852, 34711951, 35271311, 35477760, 35858375, 38097652, 38600324, 15887188, 19193609, 9311996, 9419215, 16713569]; Psma3 [BioGRID, HINT; PMID 33926037, 26657688, 28292943]; Psma4 [HINT, HPRD, Lit-BM-17, Macrophage, SPIKE, Wang; PMID 14733938, 15225636, 25599644, 26133119, 27342858, 27428775, 27493187, 27791164, 28292943, 28541292, 29167449, 29636472, 30479383, 31283222, 31292253, 31473102, 32134919, 32783951, 34045234, 34228444, 34548400, 34702852, 34711951, 35271311, 35477760, 35858375, 38097652, 38600324, 9311996, 9419215, 16713569]; Psma5 [HINT, Macrophage, SPIKE, Wang; PMID 27342858, 33961781, 35271311, 35477760, 9419215, 16713569]; Psma7 [HINT, HPRD, IntAct, Lit-BM-17, Macrophage, SPIKE, Wang; PMID 15225636, 17948026, 25599644, 33961781, 21900206, 21988832, 9311996, 9419215, 16713569]; Psmb1 [HINT, Macrophage, Wang; PMID 33961781, 35271311, 9419215]; Psmb2 [HINT, Macrophage, Wang; PMID 25599644, 33961781, 35858375, 9419215]; Psmb3 [Macrophage, Wang; PMID 9419215]; Psmb4 [HINT, IntAct, Macrophage, SPIKE, Wang; PMID 25599644, 26133119, 27342858, 27428775, 27493187, 27791164, 28292943, 28541292, 29167449, 29636472, 30479383, 31283222, 31292253, 31473102, 32134919, 32783951, 33961781, 34045234, 34228444, 34548400, 34702852, 34711951, 35264557, 35477760, 35858375, 38097652, 38600324, 25416956, 9419215, 16713569]
9. Binding partners, no direction known: Psmb5 [HINT, HPRD, Lit-BM-17, Macrophage, SPIKE, Wang; PMID 14733938, 17948026, 38600324, 9419215, 17145710]; Psmb6 [HINT, Macrophage, SPIKE, Wang; PMID 25599644, 26133119, 27342858, 27428775, 27493187, 27791164, 28292943, 28541292, 29636472, 30479383, 31292253, 31473102, 32134919, 32783951, 34548400, 34702852, 34711951, 35264557, 35477760, 35858375, 38097652, 38600324, 9419215, 16713569]; Psmb6l1 [HINT, Macrophage, SPIKE, Wang; PMID 25599644, 26133119, 27342858, 27428775, 27493187, 27791164, 28292943, 28541292, 29636472, 30479383, 31292253, 31473102, 32134919, 32783951, 34548400, 34702852, 34711951, 35264557, 35477760, 35858375, 38097652, 38600324, 9419215, 16713569]; Psmb7 [Macrophage, Wang; PMID 9419215]; Psmb8 [Macrophage, Wang; PMID 9419215]; Psmc1 [Macrophage, Wang; PMID 15653075, 9620878, 9741626]; Psmc3 [HINT, Macrophage, Wang; PMID 27342858, 27428775, 27791164, 28292943, 28541292, 29636472, 30479383, 32783951, 35271311, 35477760, 35858375, 15653075, 9620878, 9741626]; Psmc4 [Macrophage, Wang; PMID 15653075, 9620878, 9741626]; Psmc5 [Macrophage, Wang; PMID 15653075, 9620878, 9741626]; Psmd11 [Macrophage, Wang; PMID 15653075, 9620878, 9741626]; Psmd13 [Macrophage, SPIKE, Wang; PMID 15653075, 9620878, 9741626, 17353931]; Psmd2 [Macrophage, Wang; PMID 15653075, 9620878, 9741626]; Psmd4 [Macrophage, SPIKE, Wang; PMID 15653075, 9620878, 9741626, 16990800]; Psmd6 [HINT, Macrophage, SPIKE, Wang; PMID 17353931, 35271311, 15653075, 9620878, 9741626, 17145710]; Psmd7 [Macrophage, Wang; PMID 15653075, 9620878, 9741626]; Psmd8 [Macrophage, Wang; PMID 15653075, 9620878, 9741626]; Psme1 [HINT, Macrophage, Wang; PMID 35858375, 15653075]; Psme2 [HINT, Macrophage, Wang; PMID 35858375, 15653075]; Psme4 [HINT, Wang; PMID 31473102, 32134919, 35271311, 35858375]; Rbm42 [HINT, IntAct; PMID 35271311, 25416956]; Rere [HPRD, SPIKE; PMID 16713569]; Snrpb [HPRD, SPIKE; PMID 16169070, 16713569]; Stx11 [HPRD, SPIKE; PMID 16169070, 16713569]; Uchl5 [HINT, Wang; PMID 18922472, 19490896, 35271311]